Tryptophan metabolism - Rickettsia parkeri
KEGG pathway rpp00380
Organism: Rickettsia parkeri (Prokaryotes > Bacteria > Alphaproteobacteria > Rickettsia)
Projected from a reference pathway through KEGG orthologs, so not all of it need apply to this organism.
Class: Metabolism > Amino acid metabolism

Reactions
* 2-Oxoadipate => Glutaryl-CoA. 2-Oxoadipate + CoA + NAD+ <=> Glutaryl-CoA + CO2 + NADH + H+ (R01933, EC 1.2.1.-). Catalysed by dihydrolipoyl dehydrogenase: MC1_04350, MC1_06830; 2-oxoglutarate dehydrogenase E2 component (dihydrolipoamide succinyltransferase): MC1_01285.
* Acetoacetyl-CoA => Acetyl-CoA. 2 Acetyl-CoA <=> CoA + Acetoacetyl-CoA (R00238, EC 2.3.1.9). Catalysed by acetyl-CoA C-acetyltransferase: MC1_06330.
